Zpz_sc00361.1.g00110.1.am.mkhc targets
Zoysia pacifica, PlantRegMap

Method: promoter motif matches that lie in conserved elements or pass the FunTFBS conservation filter

Targets with a functional binding site (FunTFBS) (10):
Zpz_sc00344.1.g00430.1.am.mk, Zpz_sc00448.1.g00240.1.sm.mkhc, Zpz_sc00671.1.g00330.1.am.mk, Zpz_sc00777.1.g00090.1.am.mk, Zpz_sc00792.1.g00060.1.sm.mk, Zpz_sc01245.1.g00180.1.es.mkhc, Zpz_sc01732.1.g00070.1.am.mk, Zpz_sc02072.1.g00110.1.am.mkhc, Zpz_sc03373.1.g00070.1.sm.mk, Zpz_sc03735.1.g00030.1.am.mk

Targets with a motif in a conserved element (71):
Zpz_sc00071.1.g00070.1.sm.mk, Zpz_sc00083.1.g00280.1.am.mk, Zpz_sc00084.1.g00250.1.am.mk, Zpz_sc00086.1.g00110.1.sm.mkhc, Zpz_sc00088.1.g00680.1.sm.mk, Zpz_sc00092.1.g00370.1.am.mk, Zpz_sc00097.1.g00050.1.sm.mkhc, Zpz_sc00115.1.g00110.1.am.mk, Zpz_sc00117.1.g00480.1.am.mk, Zpz_sc00124.1.g00050.1.sm.mkhc, Zpz_sc00157.1.g00680.1.sm.mk, Zpz_sc00171.1.g00040.1.am.mkhc, Zpz_sc00176.1.g00080.1.am.mk, Zpz_sc00196.1.g00190.1.am.mk, Zpz_sc00238.1.g00460.1.am.mk, Zpz_sc00246.1.g00240.1.am.mk, Zpz_sc00246.1.g00250.1.am.mk, Zpz_sc00275.1.g00310.1.am.mk, Zpz_sc00302.1.g00040.1.am.mk, Zpz_sc00350.1.g00120.1.sm.mk, Zpz_sc00366.1.g00180.1.am.mkhc, Zpz_sc00395.1.g00270.1.am.mkhc, Zpz_sc00407.1.g00160.1.am.mk, Zpz_sc00422.1.g00270.1.es.mkhc, Zpz_sc00425.1.g00350.1.am.mk,
Zpz_sc00439.1.g00180.1.sm.mkhc, Zpz_sc00466.1.g00010.1.sm.mk, Zpz_sc00466.1.g00020.1.sm.mkhc, Zpz_sc00496.1.g00140.1.sm.mkhc, Zpz_sc00522.1.g00030.1.sm.mkhc, Zpz_sc00559.1.g00110.1.sm.mk, Zpz_sc00586.1.g00300.1.sm.mkhc, Zpz_sc00644.1.g00060.1.sm.mkhc, Zpz_sc00644.1.g00130.1.am.mkhc, Zpz_sc00707.1.g00030.1.am.mk, Zpz_sc00773.1.g00080.1.am.mk, Zpz_sc00788.1.g00010.1.sm.mk, Zpz_sc00847.1.g00030.1.am.mk, Zpz_sc00924.1.g00060.1.sm.mk, Zpz_sc01003.1.g00070.1.sm.mk, Zpz_sc01095.1.g00060.1.sm.mkhc, Zpz_sc01175.1.g00090.1.es.mkhc, Zpz_sc01210.1.g00090.1.sm.mk, Zpz_sc01212.1.g00030.1.sm.mk, Zpz_sc01245.1.g00150.1.sm.mkhc, Zpz_sc01445.1.g00070.1.am.mkhc, Zpz_sc01540.1.g00130.1.sm.mkhc, Zpz_sc01665.1.g00020.1.am.mkhc, Zpz_sc01682.1.g00080.1.sm.mk, Zpz_sc01758.1.g00010.1.am.mk,
Zpz_sc01958.1.g00040.1.am.mk, Zpz_sc01990.1.g00110.1.sm.mkhc, Zpz_sc02100.1.g00120.1.am.mk, Zpz_sc02109.1.g00050.1.sm.mk, Zpz_sc02109.1.g00060.1.sm.mkhc, Zpz_sc02305.1.g00040.1.es.mkhc, Zpz_sc02326.1.g00060.1.am.mk, Zpz_sc02558.1.g00080.1.am.mk, Zpz_sc02562.1.g00050.1.am.mk, Zpz_sc02663.1.g00010.1.sm.mkhc, Zpz_sc02901.1.g00050.1.am.mkhc, Zpz_sc02957.1.g00030.1.am.mk, Zpz_sc02964.1.g00010.1.sm.mkhc, Zpz_sc02967.1.g00030.1.sm.mkhc, Zpz_sc03148.1.g00020.1.es.mkhc, Zpz_sc03191.1.g00030.1.am.mk, Zpz_sc03521.1.g00010.1.sm.mkhc, Zpz_sc04081.1.g00030.1.sm.mkhc, Zpz_sc04512.1.g00010.1.sm.mkhc, Zpz_sc04638.1.g00010.1.sm.mkhc, Zpz_sc05126.1.g00030.1.sm.mkhc
